Organism: Musa acuminata
Source: MapMan bin assignment (PLAZA 5.0)

Genes assigned to this bin (1):
- Ma02_g14050

MapMan bin: Amino acid metabolism > degradation > threonine > threonine aldolase
Identifier: 4.2.5.1
Parent bin: Amino acid metabolism > degradation > threonine
